Pathway: Carbon fixation pathways in prokaryotes - Methanofollis aquaemaris
KEGG pathway maqe00720
Organism: Methanofollis aquaemaris (Prokaryotes > Archaea > Methanobacteriota > Methanofollis)
Genes are placed on KEGG's reference pathway by orthology. The organism may not use every step.
Class: Metabolism > Energy metabolism

Carbon fixation is an important pathway for autotrophs living in various environments. Plants and cyanobacteria fix CO2 as organic compounds using solar energy mainly by the reductive pentose phosphate cycle (also called Calvin cycle, Calvin-Benson cycle, or Calvin-Benson-Bassham cycle). There are, at least, five additional carbon fixation pathways known to exist in autotrophic bacteria and archaea, which differ in reducing compounds, energy source, and oxygen sensitivity of enzymes. (i) The reductive citric acid cycle (Arnon-Buchanan cycle) is found in microaerophiles and anaerobes, such as green sulfur bacteria. In one complete turn of this cycle, four molecules of CO2 are fixed by the enzymes that are sensitive to oxygen, resulting in the production of one molecule of oxaloacetate, which is itself an intermediate of the cycle. (ii) The reductive acetyl-CoA pathway (Wood-Ljungdahl pathway) is found in strictly anaerobic bacteria and archaea (Proteobacteria, Planctomycetes, Spirochaetes, and Euryarchaeota), some of which are methane-forming. A bifunctional enzyme, carbon monoxide dehydrogenase/acetyl-CoA synthase, catalyzes the reactions from CO2 to CO and from CO2 to a methyl group, and then to generate acetyl-CoA. (iii) The 3-hydroxypropionate bicycle is found in some green non-sulphur bacteria of the family Chloroflexaceae. In one complete turn of this bicycle, three molecules of bicarbonate are converted into one molecule of pyruvate. In addition, this bicycle provides the secondary benefit of useful intermediates for biosynthesis: acetyl-CoA, glyoxylate, and succinyl-CoA. (iv) The hydroxypropionate-hydroxybutyrate cycle is found in aerobic Crenarchaeota, Acidianus, Metallosphaera, and Sulfolobales. Some of the intermediates and the carboxylation reactions are the same as in the 3-hydroxypropionate bicycle. One complete turn of this cycle generates two molecules of acetyl-CoA, one of which is reutilized in the the cycle and the other is removed for cell material biosynthesis. (v) The dicarboxylate-hydroxybutyrate cycle was named after its intermediates: succinate (a kind of dicarboxylate) and hydroxybutyrate. This cycle has been found only in Ignicoccus hospitals, a strictly anaerobic hyperthermophilic archaea. Recent genome study suggests that this cycle may exist in Desulfurococcales (to which Ignicoccus belongs) and Thermoproteales (a taxon close to the origin of archaea). The first half of the cycle, from acetyl-CoA to succinate-CoA, corresponds to the reductive citric acid cycle and the latter half of the cycle, from succinate-CoA to two molecules of acetyl-CoA, corresponds to the hydroxypropionate-hydroxybutyrate cycle.

## Incomplete reductive citrate cycle, acetyl-CoA => oxoglutarate (module M00620, complete in this genome)
1) Acetyl-CoA => Pyruvate. 2 Reduced ferredoxin + Acetyl-CoA + CO2 + 2 H+ <=> 2 Oxidized ferredoxin + Pyruvate + CoA (R01196, EC 1.2.7.1, 1.2.7.11). Catalysed by pyruvate ferredoxin oxidoreductase alpha subunit: porA (RJ40_10880), porA (RJ40_07295); pyruvate ferredoxin oxidoreductase beta subunit: RJ40_07290, RJ40_10885; pyruvate ferredoxin oxidoreductase delta subunit: RJ40_07305, RJ40_10875; pyruvate ferredoxin oxidoreductase gamma subunit: RJ40_10870; 2-oxoglutarate/2-oxoacid ferredoxin oxidoreductase subunit alpha: RJ40_11675, RJ40_04455; 2-oxoglutarate/2-oxoacid ferredoxin oxidoreductase subunit beta: RJ40_04460, RJ40_11670; 2-oxoisovalerate/pyruvate ferredoxin oxidoreductase gamma subunit: RJ40_07300.
2) Pyruvate => Oxaloacetate. ATP + Pyruvate + HCO3- <=> ADP + Orthophosphate + Oxaloacetate (R00344, EC 6.4.1.1). Catalysed by pyruvate carboxylase subunit A: RJ40_00675; pyruvate carboxylase subunit B: oadA (RJ40_00670).
3) Oxaloacetate => (S)-Malate. (S)-Malate + NAD+ <=> Oxaloacetate + NADH + H+ (R00342, EC 1.1.1.37). Catalysed by malate dehydrogenase: RJ40_07735, RJ40_11410.
4) (S)-Malate <=> Fumarate. (S)-Malate <=> Fumarate + H2O (R01082, EC 4.2.1.2). Catalysed by fumarate hydratase subunit alpha: RJ40_11690; fumarate hydratase subunit beta: RJ40_11685.
5) Fumarate <=> Succinate. Fumarate + Coenzyme M + Coenzyme B <=> Succinate + Coenzyme M 7-mercaptoheptanoylthreonine-phosphate heterodisulfide (R10660, EC 1.3.4.1). Catalysed by fumarate reductase (CoM/CoB) subunit A: RJ40_08790; fumarate reductase (CoM/CoB) subunit B: RJ40_08785.
6) Succinate => Succinyl-CoA. ATP + Succinate + CoA <=> ADP + Orthophosphate + Succinyl-CoA (R00405, EC 6.2.1.5). Catalysed by succinyl-CoA synthetase alpha subunit: sucD (RJ40_11655); succinyl-CoA synthetase beta subunit: RJ40_11660.
7) Succinyl-CoA => 2-Oxoglutarate. 2 Reduced ferredoxin + Succinyl-CoA + CO2 + 2 H+ <=> 2 Oxidized ferredoxin + 2-Oxoglutarate + CoA (R01197, EC 1.2.7.11, 1.2.7.3). Catalysed by 2-oxoglutarate/2-oxoacid ferredoxin oxidoreductase subunit alpha: RJ40_11675, RJ40_04455; 2-oxoglutarate/2-oxoacid ferredoxin oxidoreductase subunit beta: RJ40_04460, RJ40_11670; 2-oxoglutarate ferredoxin oxidoreductase subunit delta: RJ40_11680; 2-oxoglutarate ferredoxin oxidoreductase subunit gamma: RJ40_11665.

## Reductive citrate cycle (Arnon-Buchanan cycle) (module M00173, partly present)
1) Acetyl-CoA => Pyruvate. Reaction R01196 (porA, RJ40_07290, RJ40_10885, RJ40_07305, RJ40_10875, RJ40_10870, RJ40_11675, RJ40_04455, RJ40_04460, RJ40_11670, RJ40_07300), as in step 1 of module M00620.
2) Pyruvate => Phosphoenolpyruvate. ATP + Pyruvate + H2O <=> AMP + Phosphoenolpyruvate + Orthophosphate (R00199, EC 2.7.9.2). Catalysed by pyruvate, water dikinase: RJ40_09390.
3) Phosphoenolpyruvate => Oxaloacetate. Orthophosphate + Oxaloacetate <=> H2O + Phosphoenolpyruvate + CO2 (R00345, EC 4.1.1.31). Catalysed by phosphoenolpyruvate carboxylase: RJ40_09525.
* Alternative to steps 2-3: Pyruvate => Oxaloacetate. Reaction R00344 (RJ40_00675, oadA), as in step 2 of module M00620.
4) Oxaloacetate => (S)-Malate. Reaction R00342 (RJ40_07735, RJ40_11410), as in step 3 of module M00620.
5) (S)-Malate <=> Fumarate. Reaction R01082 (RJ40_11690, RJ40_11685), as in step 4 of module M00620.
6) Fumarate <=> Succinate. Quinone + Succinate <=> Hydroquinone + Fumarate (R02164, EC 1.3.5.1). Catalysed by succinate dehydrogenase flavoprotein subunit: RJ40_02300.
7) Succinate => Succinyl-CoA. Reaction R00405 (sucD, RJ40_11660), as in step 6 of module M00620.
8) Succinyl-CoA => 2-Oxoglutarate. Reaction R01197 (RJ40_11675, RJ40_04455, RJ40_04460, RJ40_11670, RJ40_11680, RJ40_11665), as in step 7 of module M00620.
9) 2-Oxoglutarate => Isocitrate. Reaction R00267. No gene is listed for this step.
10) Isocitrate => cis-Aconitate. Reaction R01900. No gene is listed for this step.
11) cis-Aconitate => Citrate. Reaction R01325. No gene is listed for this step.
12) Citrate => (3S)-Citryl-CoA. Reaction R01322. No gene is listed for this step.
13) (3S)-Citryl-CoA => Oxaloacetate + Acetyl-CoA. Reaction R00354. No gene is listed for this step.

## Further reactions
* Acetoacetyl-CoA => Acetyl-CoA. 2 Acetyl-CoA <=> CoA + Acetoacetyl-CoA (R00238, EC 2.3.1.9). Catalysed by acetyl-CoA C-acetyltransferase: RJ40_08450.
* CO2 => CO. CO + H2O + 2 Oxidized ferredoxin <=> CO2 + 2 Reduced ferredoxin + 2 H+ (R07157, EC 1.2.7.4). Catalysed by anaerobic carbon-monoxide dehydrogenase catalytic subunit: cooS (RJ40_02225).
* 10-Formyltetrahydrofolate => 5,10-Methenyltetrahydrofolate. 5,10-Methenyltetrahydrofolate + H2O <=> 10-Formyltetrahydrofolate + H+ (R01655, EC 3.5.4.9). Catalysed by methylenetetrahydrofolate dehydrogenase (NADP+) / methenyltetrahydrofolate cyclohydrolase: folD (RJ40_09465).
* 5,10-Methenyltetrahydrofolate => 5,10-Methylenetetrahydrofolate. 5,10-Methylenetetrahydrofolate + NADP+ <=> 5,10-Methenyltetrahydrofolate + NADPH (R01220, EC 1.5.1.5). Catalysed by methylenetetrahydrofolate dehydrogenase (NADP+) / methenyltetrahydrofolate cyclohydrolase: folD.
* Acetate => Acetyl-CoA. ATP + Acetate + CoA <=> AMP + Diphosphate + Acetyl-CoA (R00235, EC 6.2.1.1). Catalysed by acetyl-CoA synthetase: RJ40_01265, RJ40_01270, acs (RJ40_03495), acs (RJ40_08345).

## Compounds on the reference map, across all species
CO2; Pyruvate; Acetyl-CoA; 2-Oxoglutarate; Acetate; Oxaloacetate; Succinate; Glyoxylate; Formate; Phosphoenolpyruvate; Malonyl-CoA; Succinyl-CoA; Propanoyl-CoA; Tetrahydrofolate; Fumarate; 5,10-Methylenetetrahydrofolate; (S)-Malate; Citrate; 3-Oxopropanoate; Acetyl phosphate; Succinate semialdehyde; 10-Formyltetrahydrofolate; CO; HCO3-; Isocitrate; Acetoacetyl-CoA; cis-Aconitate; 5-Methyltetrahydrofolate; 5,10-Methenyltetrahydrofolate; (3S)-Citryl-CoA; (S)-Methylmalonyl-CoA; Crotonoyl-CoA; Propenoyl-CoA; 4-Hydroxybutanoic acid; (3S)-Citramalyl-CoA; 3-Hydroxypropanoate; (S)-3-Hydroxybutanoyl-CoA; (R)-Methylmalonyl-CoA; L-Malyl-CoA; 3-Hydroxypropionyl-CoA; L-erythro-3-Methylmalyl-CoA; 2-Methylfumaryl-CoA; 4-Hydroxybutyryl-CoA; 3-Methylfumaryl-CoA

## Modules complete in this genome
* Incomplete reductive citrate cycle, acetyl-CoA => oxoglutarate (M00620)

## Related pathways
* Carbon fixation by Calvin cycle
